A KEGG organism pathway
Organism: Methylophaga frappieri (Prokaryotes > Bacteria > other Gammaproteobacteria > Methylophaga)
Genes are placed on KEGG's reference pathway by orthology. The organism may not use every step.
Only part of this genome's gene assignments is listed here.

Reaction sequence 1 (genes listed for only part of it):
1) Acetyl-CoA => Pyruvate. Reaction R01196 or R10866.
2) Pyruvate => Phosphoenolpyruvate. ATP + Pyruvate + H2O <=> AMP + Phosphoenolpyruvate + Orthophosphate (R00199, EC 2.7.9.2). Catalysed by pyruvate, water dikinase: Q7C_350.
3) Phosphoenolpyruvate => Oxaloacetate. Orthophosphate + Oxaloacetate <=> H2O + Phosphoenolpyruvate + CO2 (R00345, EC 4.1.1.31). Catalysed by phosphoenolpyruvate carboxylase: Q7C_1248.
- Alternative to steps 2-3: Pyruvate => Oxaloacetate. ATP + Pyruvate + HCO3- <=> ADP + Orthophosphate + Oxaloacetate (R00344, EC 6.4.1.1). Catalysed by pyruvate carboxylase subunit A: Q7C_2079; pyruvate carboxylase subunit B: Q7C_2078.
4) Oxaloacetate => (S)-Malate. Reaction R00342.
5) (S)-Malate <=> Fumarate. (S)-Malate <=> Fumarate + H2O (R01082, EC 4.2.1.2). Catalysed by fumarate hydratase, class I: Q7C_2461.
6) Fumarate <=> Succinate. Quinone + Succinate <=> Hydroquinone + Fumarate (R02164, EC 1.3.5.1). Catalysed by succinate dehydrogenase flavoprotein subunit: Q7C_250; succinate dehydrogenase iron-sulfur subunit: Q7C_249; succinate dehydrogenase cytochrome b subunit: Q7C_251.
7) Succinate => Succinyl-CoA. ATP + Succinate + CoA <=> ADP + Orthophosphate + Succinyl-CoA (R00405, EC 6.2.1.5). Catalysed by succinyl-CoA synthetase alpha subunit: Q7C_443; succinyl-CoA synthetase beta subunit: Q7C_444.
8) Succinyl-CoA => 2-Oxoglutarate. Reaction R01197.
9) 2-Oxoglutarate => Isocitrate. Isocitrate + NADP+ <=> 2-Oxoglutarate + CO2 + NADPH + H+ (R00267, EC 1.1.1.42). Catalysed by isocitrate dehydrogenase: Q7C_103.
10) Isocitrate => cis-Aconitate. Isocitrate <=> cis-Aconitate + H2O (R01900, EC 4.2.1.3). Catalysed by aconitate hydratase 2 / 2-methylisocitrate dehydratase: Q7C_109.
11) cis-Aconitate => Citrate. Citrate <=> cis-Aconitate + H2O (R01325, EC 4.2.1.3). Catalysed by aconitate hydratase 2 / 2-methylisocitrate dehydratase: Q7C_109.
12) Citrate => (3S)-Citryl-CoA. Reaction R01322.
13) (3S)-Citryl-CoA => Oxaloacetate + Acetyl-CoA. Reaction R00354.

Further reactions:
- Acetyl-CoA => Malonyl-CoA. ATP + Acetyl-CoA + HCO3- <=> ADP + Orthophosphate + Malonyl-CoA (R00742, EC 6.4.1.2). Catalysed by acetyl-CoA carboxylase, biotin carboxylase subunit: Q7C_1822; acetyl-CoA carboxylase carboxyl transferase subunit alpha: Q7C_293; acetyl-CoA carboxylase carboxyl transferase subunit beta: Q7C_2528; acetyl-CoA carboxylase biotin carboxyl carrier protein: Q7C_1821.
- Formate + Tetrahydrofolate => 10-Formyltetrahydrofolate. Tetrahydrofolate + Formate + ATP <=> ADP + Orthophosphate + 10-Formyltetrahydrofolate (R00943, EC 6.3.4.3). Catalysed by formate--tetrahydrofolate ligase: Q7C_2372.
- 10-Formyltetrahydrofolate => 5,10-Methenyltetrahydrofolate. 5,10-Methenyltetrahydrofolate + H2O <=> 10-Formyltetrahydrofolate + H+ (R01655, EC 3.5.4.9). Catalysed by methylenetetrahydrofolate dehydrogenase (NADP+) / methenyltetrahydrofolate cyclohydrolase: Q7C_775.
- 5,10-Methenyltetrahydrofolate => 5,10-Methylenetetrahydrofolate. 5,10-Methylenetetrahydrofolate + NADP+ <=> 5,10-Methenyltetrahydrofolate + NADPH (R01220, EC 1.5.1.5). Catalysed by methylenetetrahydrofolate dehydrogenase (NADP+) / methenyltetrahydrofolate cyclohydrolase: Q7C_775.
- 5,10-Methylenetetrahydrofolate => 5-Methyltetrahydrofolate. 5-Methyltetrahydrofolate + NAD+ <=> 5,10-Methylenetetrahydrofolate + NADH + H+ (R07168, EC 1.5.1.54). Catalysed by methylenetetrahydrofolate reductase (NADH): Q7C_1694.
- Acetate => Acetyl-CoA. ATP + Acetate + CoA <=> AMP + Diphosphate + Acetyl-CoA (R00235, EC 6.2.1.1). Catalysed by acetyl-CoA synthetase: Q7C_55.

Name of this pathway: Carbon fixation pathways in prokaryotes - Methylophaga frappieri
KEGG pathway mec00720
Class: Metabolism > Energy metabolism

Carbon fixation is an important pathway for autotrophs living in various environments. Plants and cyanobacteria fix CO2 as organic compounds using solar energy mainly by the reductive pentose phosphate cycle (also called Calvin cycle, Calvin-Benson cycle, or Calvin-Benson-Bassham cycle). There are, at least, five additional carbon fixation pathways known to exist in autotrophic bacteria and archaea, which differ in reducing compounds, energy source, and oxygen sensitivity of enzymes. (i) The reductive citric acid cycle (Arnon-Buchanan cycle) is found in microaerophiles and anaerobes, such as green sulfur bacteria. In one complete turn of this cycle, four molecules of CO2 are fixed by the enzymes that are sensitive to oxygen, resulting in the production of one molecule of oxaloacetate, which is itself an intermediate of the cycle. (ii) The reductive acetyl-CoA pathway (Wood-Ljungdahl pathway) is found in strictly anaerobic bacteria and archaea (Proteobacteria, Planctomycetes, Spirochaetes, and Euryarchaeota), some of which are methane-forming. A bifunctional enzyme, carbon monoxide dehydrogenase/acetyl-CoA synthase, catalyzes the reactions from CO2 to CO and from CO2 to a methyl group, and then to generate acetyl-CoA. (iii) The 3-hydroxypropionate bicycle is found in some green non-sulphur bacteria of the family Chloroflexaceae. In one complete turn of this bicycle, three molecules of bicarbonate are converted into one molecule of pyruvate. In addition, this bicycle provides the secondary benefit of useful intermediates for biosynthesis: acetyl-CoA, glyoxylate, and succinyl-CoA. (iv) The hydroxypropionate-hydroxybutyrate cycle is found in aerobic Crenarchaeota, Acidianus, Metallosphaera, and Sulfolobales. Some of the intermediates and the carboxylation reactions are the same as in the 3-hydroxypropionate bicycle. One complete turn of this cycle generates two molecules of acetyl-CoA, one of which is reutilized in the the cycle and the other is removed for cell material biosynthesis. (v) The dicarboxylate-hydroxybutyrate cycle was named after its intermediates: succinate (a kind of dicarboxylate) and hydroxybutyrate. This cycle has been found only in Ignicoccus hospitals, a strictly anaerobic hyperthermophilic archaea. Recent genome study suggests that this cycle may exist in Desulfurococcales (to which Ignicoccus belongs) and Thermoproteales (a taxon close to the origin of archaea). The first half of the cycle, from acetyl-CoA to succinate-CoA, corresponds to the reductive citric acid cycle and the latter half of the cycle, from succinate-CoA to two molecules of acetyl-CoA, corresponds to the hydroxypropionate-hydroxybutyrate cycle.
